1-deoxy-D-xylulose 5-phosphate biosynthesis in Lactobacillus hominis DSM 23910 = CRBIP 24.179

Class: Metabolic intermediate biosynthesis. Proteins placed by automatic annotation (unreviewed entries).

Other members. Genes: BN55_05770 (I7IW66)
